# Nucleotide metabolism

Organism: Oryza brachyantha
Source: MapMan bin assignment (PLAZA 5.0)

Nucleotide metabolism > purines (57):
LOC102716467, LOC102708888, LOC102720587, OB12G24220, LOC102702768, LOC102700802, LOC102707013, LOC102706681, LOC102722758, OB07G24160, LOC102722208, LOC102704958, OB07G16420, OB08G18330, LOC102701915, LOC102712558, OB08G23350, LOC102703821, OB03G25240, LOC102710643, LOC102718637, LOC102719323, LOC102704859, LOC102711252, OB05G20990,
LOC102705473, LOC102701561, LOC102718066, OB03G12380, LOC102712817, LOC102702363, LOC102715318, OB01G16380, LOC102719854, OB07G24180, PURA, LOC102720813, LOC102720262, LOC102704635, OB08G19400, OB02G31220, OB07G20530, LOC102717128, OB05G20430, OB11G18980, LOC102703147, LOC102721157, LOC102701711, OB12G21410, LOC102703565,
LOC102708843, OB05G15200, LOC102722312, LOC102704100, OB08G11500, OB05G25420, LOC102702336

Nucleotide metabolism > pyrimidines (31):
- LOC102700514 (pseudouridine kinase)
- LOC102700903 (UMP-CMP kinase 1)
- LOC102703014 (alanine--glyoxylate aminotransferase 2 homolog 1, mitochondrial)
- LOC102707493 (CTP synthase-like)
- LOC102709434 (UMP-CMP kinase 4)
- LOC102710918 (CTP synthase-like)
- LOC102710997 (beta-ureidopropionase)
- LOC102711025 (CTP synthase)
- LOC102712749 (pseudouridine-5'-phosphate glycosidase)
- LOC102713877 (carbamoyl-phosphate synthase small chain, chloroplastic)
- LOC102714055 (uridine kinase-like protein 3)
- LOC102714808 (dihydropyrimidine dehydrogenase (NADP(+)), chloroplastic)
- LOC102717673 (dihydropyrimidinase)
- LOC102718604 (CTP synthase)
- LOC102719847 (7-methylguanosine phosphate-specific 5'-nucleotidase A)
- LOC102722363 (uridylate kinase)
- LOC102722862 (uracil phosphoribosyltransferase-like)
- LOC102723079 (uridine kinase-like protein 1, chloroplastic)
- OB01G29840
- OB01G37580
- OB01G39610
- OB01G53170
- OB02G20580
- OB03G26390
- OB04G10370
- OB04G36510
- OB05G26580
- OB05G27650
- OB07G28280
- OB08G17270
- OB08G28210

Nucleotide metabolism > deoxynucleotides (17):
- LOC102709495 (deoxynucleoside triphosphate triphosphohydrolase SAMHD1 homolog)
- OB01G47650
- LOC102715036 (nucleoside diphosphate kinase 1)
- LOC102708661 (deoxycytidylate deaminase)
- OB12G19370
- LOC102708264 (thymidylate kinase)
- OB02G43090
- OB05G35640
- LOC102699594 (putative bifunctional dihydrofolate reductase-thymidylate synthase)
- LOC102712731 (ribonucleoside-diphosphate reductase small chain)
- OB10G25840
- OB12G22170
- OB06G11620
- OB03G36370
- OB06G14290
- LOC102712703 (thymidine kinase-like)
- OB05G25270

Identifier: 6
Child terms with annotated genes: Nucleotide metabolism > purines (57); Nucleotide metabolism > pyrimidines (31); Nucleotide metabolism > deoxynucleotides (17)
